Organism: Natronomonas pharaonis DSM 2160. Proteins placed by automatic annotation (unreviewed entries).

Sub-pathway: L-proline from L-glutamate 5-semialdehyde
Step 1 of 1: pyrroline-5-carboxylate reductase (EC 1.5.1.2). Genes: proC (NP_3974A, A0A1U7EY06)
  L-proline + NADP(+) = (S)-1-pyrroline-5-carboxylate + NADPH + 2 H(+) [RHEA:14109]
  L-proline + NAD(+) = (S)-1-pyrroline-5-carboxylate + NADH + 2 H(+) [RHEA:14105]

Pathway: L-proline biosynthesis (amino-acid biosynthesis) in Natronomonas pharaonis DSM 2160.
